PpGpp biosynthesis in Clostridium acetobutylicum ATCC 824

Class: Purine metabolism. Proteins placed by automatic annotation (unreviewed entries).

Sub-pathway: ppGpp from GTP
Step 1 of 2: GTP diphosphokinase (EC 2.7.6.5). Genes: spoT (CA_C2274, Q97GU1)
  GTP + ATP = guanosine 3'-diphosphate 5'-triphosphate + AMP [RHEA:22088]

Not placed at a step:
Other members. Genes: CA_C3340 (Q97DY0), CA_C0642 (Q97LC0)
